# Redox homeostasis > thiol-based redox regulation > thioredoxin reductase activities > ferredoxin-dependent thioredoxin reductase (FTR) complex > subunit beta

Organism: Populus trichocarpa
Source: MapMan bin assignment (PLAZA 5.0)

Genes assigned to this bin (1):
- LOC7496819 (ferredoxin-thioredoxin reductase catalytic chain, chloroplastic)

Identifier: 10.4.1.2.2
Parent bin: Redox homeostasis > thiol-based redox regulation > thioredoxin reductase activities > ferredoxin-dependent thioredoxin reductase (FTR) complex
